Galactose metabolism in [Faecalitalea] sp. UBA637 (metagenomic species pangenome msp_0160)
Subsystem of Gut microbiome atlas model msp_0160, a genome-scale metabolic model of [Faecalitalea] sp. UBA637 (metagenomic species pangenome msp_0160). It holds 17 reactions.
The model file names no subsystems; reactions are grouped by the subsystem or pathway that their identifiers have in BiGG, VMH, KEGG or MetaCyc, so a group may be only a fragment of its pathway.

1. UDPglucose 4-epimerase (rxn00214), EC 5.1.3.2
   UDP-glucose ⇌ UDP-galactose  (cytosol)

2. UDPglucose:alpha-D-galactose-1-phosphate uridylyltransferase (rxn00701), EC 2.7.7.12
   UDP-glucose + D-Galactose 1-phosphate ⇌ UDP-galactose + Glucose-1-phosphate  (cytosol)

3. alpha-D-Glucoside glucohydrolase (rxn00575), EC 3.2.1.20, 3.2.1.26, 3.2.1.48
   H2O + Sucrose → D-Glucose + D-Fructose  (cytosol)

4. ATP:D-galactose 1-phosphotransferase (rxn00808), EC 2.7.1.6
   ATP + Galactose → ADP + D-Galactose 1-phosphate  (cytosol)

5. Raffinose fructohydrolase (rxn01737), EC 3.2.1.26
   H2O + Melitose → D-Fructose + Melibiose  (cytosol)

6. Stachyose fructohydrolase (rxn02597), EC 3.2.1.26
   H2O + Stachyose → D-Fructose + Manninotriose  (cytosol)

7. Protein-N(pai)-phosphohistidine:sugar N(pai)-phosphotransferase (rxn06677), EC 2.7.1.69
   H+ + LACT + Protein N-pros-phosphohistidine → Lactose-6-phosphate + Protein histidine  (cytosol)

8. Lactose 6-phosphate 6-phosphogalactohydrolase (rxn02332), EC 3.2.1.85
   H2O + Lactose-6-phosphate → beta-D-Glucose + 6-Phospho-D-galactose  (cytosol)

9. D-Galactose 6-phosphate ketol-isomerase (rxn02318), EC 5.3.1.26
   6-Phospho-D-galactose ⇌ D-Tagatose 6-phosphate  (cytosol)

10. ATP:D-tagatose-6-phosphate 1-phosphotransferase (rxn02314), EC 2.7.1.11, 2.7.1.144, 2.7.1.145, 2.7.1.56
   ATP + D-Tagatose 6-phosphate → ADP + D-Tagatose 1,6-biphosphate  (cytosol)

11. D-Tagatose 1,6-bisphosphate triosephosphate lyase (rxn00787), EC 4.1.2.40
   D-Tagatose 1,6-biphosphate ⇌ Glycerone-phosphate + Glyceraldehyde3-phosphate  (cytosol)

12. ITP:D-Tagatose 6-phosphate 1-phosphotransferase (rxn02317), EC 2.7.1.11
   ITP + D-Tagatose 6-phosphate ⇌ IDP + D-Tagatose 1,6-biphosphate  (cytosol)

13. CTP:D-Tagatose 6-phosphate 1-phosphotransferase (rxn02315), EC 2.7.1.11
   CTP + D-Tagatose 6-phosphate → CDP + D-Tagatose 1,6-biphosphate  (cytosol)

14. UTP:D-Tagatose 6-phosphate 1-phosphotransferase (rxn02316), EC 2.7.1.11
   UTP + D-Tagatose 6-phosphate → UDP + D-Tagatose 1,6-biphosphate  (cytosol)

15. Protein-N(pai)-phosphohistidine:sugar N(pai)-phosphotransferase (rxn06934), EC 2.7.1.69
   H+ + Dulcose + Protein N-pros-phosphohistidine → Galactitol 1-phosphate + Protein histidine  (cytosol)

16. Protein-N(pai)-phosphohistidine:N-Acetyl-D-galactosamine (rxn11878), EC 2.7.1.69
   H+ + N-Acetyl-D-chondrosamine + Protein N-pros-phosphohistidine → N-Acetyl-D-galactosamine 6-phosphate + Protein histidine  (cytosol)

17. Protein-N(pai)-phosphohistidine:D-Galactosamine (rxn11879), EC 2.7.1.69
   H+ + D-Chondrosamine + Protein N-pros-phosphohistidine → D-Galactosamine 6-phosphate + Protein histidine  (cytosol)